Peroxisomal fatty acid beta-oxidation in Trichoderma harzianum CBS 226.95

Class: Lipid metabolism. Proteins placed by automatic annotation (unreviewed entries).

Member: acyl-CoA oxidase (EC 1.3.3.6). Genes: M431DRAFT_554614 (A0A2T4A8X3)
  a 2,3-saturated acyl-CoA + O2 = a (2E)-enoyl-CoA + H2O2 [RHEA:38959]
